Gluconeogenesis in Rhizobium oryziradicis

Class: Carbohydrate biosynthesis. Proteins placed by automatic annotation (unreviewed entries).

Member: glucose-6-phosphate isomerase (EC 5.3.1.9). Genes: pgi (BJF95_17385, A0A1Q8ZSZ6)
  alpha-D-glucose 6-phosphate = beta-D-fructose 6-phosphate [RHEA:11816]
Member: triose-phosphate isomerase (EC 5.3.1.1). Genes: tpiA (BJF95_22980, A0A1Q8ZP97), BJF95_14830 (A0A1Q8ZVR2)
  D-glyceraldehyde 3-phosphate = dihydroxyacetone phosphate [RHEA:18585]
Member: phosphoenolpyruvate carboxykinase (ATP) (EC 4.1.1.49). Genes: pckA (BJF95_00100, A0A1Q8ZL19)
  oxaloacetate + ATP = phosphoenolpyruvate + ADP + CO2 [RHEA:18617]
Member: pyruvate carboxylase (EC 6.4.1.1). Genes: BJF95_00350 (A0A1Q8ZLZ0)
  hydrogencarbonate + pyruvate + ATP = oxaloacetate + ADP + phosphate + H(+) [RHEA:20844]
